# Coenzyme metabolism > tetrahydrofolate metabolism > p-aminobenzoate biosynthesis > aminodeoxychorismate synthase

Organism: Spirodela polyrhiza
Source: MapMan bin assignment (PLAZA 5.0)

Genes assigned to this bin (1):
- Spipo0G0165600

Identifier: 7.5.1.1
Parent bin: Coenzyme metabolism > tetrahydrofolate metabolism > p-aminobenzoate biosynthesis
